# Carbapenem biosynthesis - Collinsella stercoris
KEGG pathway cstc00332
Organism: Collinsella stercoris (Prokaryotes > Bacteria > Actinomycetota > Collinsella)
Derived from the reference map by orthology, which does not show that the pathway is active here.
Class: Metabolism > Biosynthesis of other secondary metabolites

Carbapenems are broad-spectrum beta-lactam antibiotics, which are often considered as the antibiotics of last resort. A naturally occurring carbapenem, thienamycin, was first discovered in Streptomyces cattleya. This diagram shows how a simple carbapenem, carbapenem-3-carboxylate, is synthesized from malonyl-CoA and pyrroline-5-carboxylate. For structurally complex carbapenems, such as thienamycin, olivanic acid, epi-thienamycin and carbapenems of the OA-6129 group, uncertainty remains about the mechanism and timing for the inversion of the C-5 carbapenam bridgehead, the desaturation of the C-2/C-3 bond and the attachment of the C-2 and C-6 side chains.

Reactions
- L-Glutamate => L-Glutamyl 5-phosphate. ATP + L-Glutamate <=> ADP + L-Glutamyl 5-phosphate (R00239, EC 2.7.2.11). Catalysed by glutamate 5-kinase: proB (LK434_03915).
- L-Glutamyl 5-phosphate => L-Glutamate 5-semialdehyde. L-Glutamate 5-semialdehyde + Orthophosphate + NADP+ <=> L-Glutamyl 5-phosphate + NADPH + H+ (R03313, EC 1.2.1.41). Catalysed by glutamate-5-semialdehyde dehydrogenase: LK434_03875.
